Organism: Eucalyptus grandis
Source: MapMan bin assignment (PLAZA 5.0)

Genes assigned to this bin (1):
- LOC104449450 (TSET complex member tstD)

MapMan bin: Vesicle trafficking > post-Golgi trafficking > clathrin coated vesicle (CCV) machinery > TPLATE cargo co-adaptor complex > component LOLITA
Identifier: 22.3.1.7.3
Parent bin: Vesicle trafficking > post-Golgi trafficking > clathrin coated vesicle (CCV) machinery > TPLATE cargo co-adaptor complex
